Subunit: SFT2D3
Organism: Homo sapiens

Predicted complexes listed under this subunit:
1. SFT2D3, OLIG1 [hu.MAP3]